One subsystem of Path2Models BMID000000142066, a genome-scale metabolic model of Naumovozyma dairenensis (strain ATCC 10597 / BCRC 20456 / CBS 421 / NBRC 0211 / NRRL Y-12639): 24 reactions and 37 genes.
The model assigns no subsystems; reactions are grouped by the KEGG pathway of their KEGG reaction, so a group may be only a fragment of its pathway. Arrows are two-way because the pipeline did not curate directions.

reaction | equation | compartment | EC | gene rule | PMID
10-Formyltetrahydrofolate:L-methionyl-tRNA N-formyltransferase | (6S)-5,6,7,8-tetrahydrofolate + N-formylmethionyl-tRNA(fMet) <=> 10-formyltetrahydrofolate(2-) + Met-tRNA(Met) | intracellular | 2.1.2.9 | FMT1 | -
L-Methionine:tRNAMet ligase (AMP-forming) | H(+) + diphosphate(3-) + AMP + Met-tRNA(Met) <=> ATP + L-methionine zwitterion + tRNA(Met) | intracellular | 6.1.1.10 | MES1 or MSM1 | -
L-Cysteine:tRNA(Cys) ligase (AMP-forming) | H(+) + ATP + L-cysteine zwitterion + tRNA(Cys) <=> diphosphate(3-) + AMP + L-cysteinyl-tRNA(Cys) | intracellular | 6.1.1.16 | CRS1 | -
L-glutamate:tRNA(Glu) ligase (AMP-forming) | ATP + L-glutamate + tRNA(Glu) <=> diphosphate(3-) + AMP + L-glutamyl-tRNA(Glu) | intracellular | 6.1.1.17, 6.1.1.24 | MSE1 or GUS1 | -
Glu-tRNA(Gln):L-glutamine amido-ligase(ADP-forming) | H2O + ATP + L-glutamine zwitterion + L-glutamyl-tRNA(Glu) <=> 2 H(+) + ADP + L-glutamate + Gln-tRNA(Gln) + phosphate | intracellular | 6.3.5.7 | HER2 or PET112 | -
L-Glutamine:tRNA(Gln) ligase (AMP-forming) | H(+) + diphosphate(3-) + AMP + Gln-tRNA(Gln) <=> ATP + L-glutamine zwitterion + tRNA(Gln) | intracellular | 6.1.1.18 | GLN4 | -
Asp-tRNA(Asn):L-glutamine amido-ligase (ADP-forming) | H2O + ATP + L-glutamine zwitterion + L-aspartyl-tRNA(Asn) <=> 2 H(+) + ADP + L-glutamate + Asn-tRNA(Asn) + phosphate | intracellular | 6.3.5.6 | HER2 or PET112 | -
L-Asparagine:tRNA(Asn) ligase (AMP-forming) | H(+) + diphosphate(3-) + AMP + Asn-tRNA(Asn) <=> L-asparagine zwitterion + ATP + tRNA(Asn) | intracellular | 6.1.1.22 | SLM5 or DED81 | -
L-Isoleucine:tRNA(Ile) ligase (AMP-forming) | H(+) + diphosphate(3-) + AMP + L-isoleucyl-tRNA(Ile) <=> L-isoleucine zwitterion + ATP + tRNA(Ile) | intracellular | 6.1.1.5 | ISM1 or ILS1 | -
L-Histidine:tRNA(His) ligase (AMP-forming) | H(+) + diphosphate(3-) + AMP + L-histidyl-tRNA(His) <=> L-histidine zwitterion + ATP + tRNA(His) | intracellular | 6.1.1.21 | HTS1 | -
L-Phenylalanine:tRNA(Ala) ligase (AMP-forming) | H(+) + diphosphate(3-) + AMP + L-phenylalanyl-tRNA(Phe) <=> ATP + tRNA(Phe) + L-phenylalanine | intracellular | 6.1.1.20 | MSF1 or FRS1 or FRS2 | -
L-Arginine:tRNA(Arg) ligase (AMP-forming) | 2 H(+) + diphosphate(3-) + AMP + Arg-tRNA(Arg) <=> ATP + L-argininium(1+) + tRNA(Arg) | intracellular | 6.1.1.19 | MSR1 | -
glycine:tRNA(Gly) ligase (AMP-forming) | H(+) + diphosphate(3-) + AMP + glycyl-tRNA(Gly) <=> glycine + ATP + tRNA(Gly) | intracellular | 6.1.1.14 | GRS1 | -
L-Aspartate:tRNA(Asp) ligase (AMP-forming) | ATP + L-aspartate(1-) + tRNA(Asp) <=> diphosphate(3-) + AMP + L-aspartyl-tRNA(Asn) | intracellular | 6.1.1.12, 6.1.1.23 | DPS1 or MSD1 | -
L-Serine:tRNA(Ser) ligase (AMP-forming) | H(+) + diphosphate(3-) + AMP + L-seryl-tRNA(Ser) <=> ATP + L-serine + tRNA(Ser) | intracellular | 6.1.1.11 | SES1 or DIA4 | -
L-serine:tRNASec ligase (AMP-forming) | H(+) + ATP + L-serine + tRNA(Sec) <=> diphosphate(3-) + AMP + L-seryl-tRNA(Sec) | intracellular | 6.1.1.11 | SES1 or DIA4 | -
L-Valine:tRNAVal ligase (AMP-forming) | H(+) + diphosphate(3-) + AMP + L-valyl-tRNA(Val) <=> L-valine zwitterion + ATP + tRNA(Val) | intracellular | 6.1.1.9 | NDAI0A04740 | -
L-Alanine:tRNA(Ala) ligase (AMP-forming) | H(+) + diphosphate(3-) + AMP + Ala-tRNA(Ala) <=> ATP + L-alanine zwitterion + tRNA(Ala) | intracellular | 6.1.1.7 | ALA1 | -
L-Lysine:tRNALys ligase (AMP-forming) | H(+) + ATP + L-lysinium(1+) + MNXM95609 <=> diphosphate(3-) + AMP + L-lysyl-tRNA(Lys) | intracellular | 6.1.1.6 | KRS1 or MSK1 | -
L-Leucine:tRNA(Leu) ligase (AMP-forming) | H(+) + diphosphate(3-) + AMP + Leu-tRNA(Leu) <=> L-leucine zwitterion + ATP + tRNA(Leu) | intracellular | 6.1.1.4 | CDC60 or NAM2 | -
L-Threonine:tRNA(Thr) ligase (AMP-forming) | H(+) + diphosphate(3-) + AMP + L-threonyl-tRNA(Thr) <=> L-threonine zwitterion + ATP + tRNA(Thr) | intracellular | 6.1.1.3 | THS1 or MST1 | -
L-Tryptophan -tRNA(Trp) ligase (AMP-forming) | H(+) + diphosphate(3-) + AMP + L-tryptophyl-tRNA(Trp) <=> ATP + tRNA(Trp) + L-tryptophan zwitterion | intracellular | 6.1.1.2 | WRS1 or MSW1 | -
L-Tyrosine:tRNA(Tyr) ligase (AMP-forming) | H(+) + diphosphate(3-) + AMP + L-tyrosyl-tRNA(Tyr) <=> ATP + L-tyrosine zwitterion + tRNA(Tyr) | intracellular | 6.1.1.1 | MSY1 or TYS1 | -
L-proline:tRNA(Pro) ligase (AMP-forming) | H(+) + diphosphate(3-) + AMP + L-prolyl-tRNA(Pro) <=> L-proline + ATP + tRNA(Pro) | intracellular | 6.1.1.15 | AIM10 or NDAI0G05920 | -

Genes: FMT1, MSE1, GUS1, ISM1, ILS1, SLM5, DED81, HTS1, MSF1, FRS1, FRS2, MSR1, GLN4, CRS1, GRS1, DPS1, MSD1, SES1, DIA4, MES1, MSM1, NDAI0A04740, ALA1, KRS1, MSK1, CDC60, NAM2, THS1, MST1, WRS1, MSW1, MSY1, TYS1, AIM10, NDAI0G05920, HER2, PET112

Subsystem: Aminoacyl-tRNA biosynthesis